MapMan bin: Lipid metabolism > glycerolipid biosynthesis > phosphatidylethanolamine > extramitochondrial phosphatidylserine decarboxylation pathway > phosphatidylserine decarboxylase
Species: Cenchrus purpureus
Database: MapMan bin assignment (PLAZA 5.0)
Identifier: 5.2.4.2.1
Parent bin: Lipid metabolism > glycerolipid biosynthesis > phosphatidylethanolamine > extramitochondrial phosphatidylserine decarboxylation pathway

Genes assigned to this bin (2):
- GWHGAORA030081
- GWHGAORA046295
